(R)-pantothenate biosynthesis in Sphingobium wenxiniae

Class: Cofactor biosynthesis. Proteins placed by automatic annotation (unreviewed entries).

Sub-pathway: (R)-pantoate from 3-methyl-2-oxobutanoate
Step 1 of 2: 3-methyl-2-oxobutanoate hydroxymethyltransferase (EC 2.1.2.11). Genes: panB (ATN00_08205, A0A0S3EY10), panB (IQ35_00776, A0A562KNN7)
  (6R)-5,10-methylene-5,6,7,8-tetrahydrofolate + 3-methyl-2-oxobutanoate + H2O = 2-dehydropantoate + (6S)-5,6,7,8-tetrahydrofolate [RHEA:11824]

Sub-pathway: (R)-pantothenate from (R)-pantoate and beta-alanine
Step 1 of 1: pantoate--beta-alanine ligase (AMP-forming) (EC 6.3.2.1). Genes: panC (ATN00_03615, A0A0S3EVV4), panC (IQ35_02936, A0A562K8N4)
  (R)-pantoate + beta-alanine + ATP = (R)-pantothenate + AMP + diphosphate + H(+) [RHEA:10912]
